superpathway of plastoquinol biosynthesis

Organism: Volvox carteri
Source: VcarteriCyc enzyme list, placed on PMN pathways by enzyme name (computationally predicted pathway/genome database)

Steps:
[4-hydroxyphenylpyruvate biosynthesis]
1. L-tyrosine + 2-oxoglutarate <=> 3-(4-hydroxyphenyl)pyruvate + L-glutamate (EC 2.6.1.1, 2.6.1.57, 2.6.1.5, 2.6.1.27; TYROSINE-AMINOTRANSFERASE-RXN)
   enzyme: tyrosine aminotransferase, encoded by Vocar.0001s0411
[nonaprenyl diphosphate biosynthesis I]
2. geranyl diphosphate + 7 3-methylbut-3-en-1-yl diphosphate => all-trans-nonaprenyl diphosphate + 7 diphosphate (EC 2.5.1.84; TRANS-OCTAPRENYLTRANSTRANSFERASE-RXN)
   enzyme: solanesyl diphosphate synthase, encoded by Vocar.0028s0096
[plastoquinol-9 biosynthesis I]
3. 3-(4-hydroxyphenyl)pyruvate + dioxygen => CO2 + homogentisate (EC 1.13.11.27; 4-HYDROXYPHENYLPYRUVATE-DIOXYGENASE-RXN)
   enzyme: 4-hydroxyphenylpyruvate dioxygenase, encoded by Vocar.0012s0151, Vocar.0001s0506
4. all-trans-nonaprenyl diphosphate + homogentisate + H+ => 2-methyl-6-all-trans-nonaprenyl-1,4-benzoquinol + CO2 + diphosphate (EC 2.5.1.117; RXN-2761)
   enzyme: homogentisate solanyltransferase, encoded by Vocar.0002s0035
5. S-adenosyl-L-methionine + 2-methyl-6-all-trans-nonaprenyl-1,4-benzoquinol => plastoquinol-9 + S-adenosyl-L-homocysteine + H+ (EC 2.1.1.295; RXN-2762)
   enzyme: 2-methyl-6-solanyl-1,4-benzoquinone methyltransferase, encoded by Vocar.0022s0193, Vocar.0022s0116

Genes (7): Vocar.0001s0411, Vocar.0028s0096, Vocar.0012s0151, Vocar.0001s0506, Vocar.0002s0035, Vocar.0022s0193, Vocar.0022s0116

Identifier: PWY-5864
Synonyms: superpathway of plastoquinone biosynthesis
Pathway class: Plastoquinol Biosynthesis
Sub-pathways: 4-hydroxyphenylpyruvate biosynthesis; nonaprenyl diphosphate biosynthesis I; plastoquinol-9 biosynthesis I
Linked pathways: L-tyrosine -> L-tyrosine Biosynthesis; geranyl diphosphate -> geranyl diphosphate biosynthesis; (2E,6E)-farnesyl diphosphate -> trans, trans-farnesyl diphosphate biosynthesis; chorismate -> chorismate biosynthesis I
Evidence in the reference record: computational

Summary (from the reference record of this pathway):
Plastoquinone, like ubiquinone, is a benzoquinone electron carrier. Plastoquinone is a member of the photosynthetic electron transport chain and is also a cofactor involved in the desaturation of phytoene in the synthesis of carotenoid, a photosynthetic pigment. It is found in higher plants, cyanobacteria and red, brown and green algae. Plastoquinone was isolated originally in in 1946 from alfalfa, but wasn't identified at the time. It was rediscovered in 1959 and its structure described in the same year (see [PMID 7022156]). The committed step in plastoquinone biosynthesis is condensation of homogentisate (providing the aromatic head) and solanesyl pyrophosphate (providing the hydrophobic prenyl tail). An analogous reaction is found in the pathway for vitamin E biosynthesis. There is some indication that the pathway for plastoquinone biosynthesis in cyanobacteria may be different than that of plants. Inactivation of the cyanobacterial 4-hydroxyphenylpyruvate dioxygenase, which catalyzes the conversion of p-hydroxyphenylpyruvate to homogentisate, while abolishing tocopherol biosynthesis, had no effect on the synthesis of plastoquinone [PMID 12123828]. This finding suggests that plastoquinone may be synthesized in cyanobacteria by a different pathway. However, such an alternative pathway has not been described.
